Phototransduction - fly - Leuresthes tenuis (California grunion)
KEGG pathway ltu04745
Organism: Leuresthes tenuis (California grunion) (Eukaryotes > Animals > Fishes > other Teleostei)
Genes are placed on KEGG's reference pathway by orthology. The organism may not use every step.
Only part of this genome's gene assignments is listed here.
Class: Organismal Systems > Sensory system

## Interactions and regulation (reference wiring, genes placed by orthology)
* calm1a group (calm1a, calm2a, calm3a, 140267221 [CALM], 140302471 [CALM]) binds myo3a/myo3b.
* myo3a/myo3b binds actb2/actb1.
* 140305789 [GNG13] activates plcb1l group (plcb1l, plcb2, plcb3, 140267135 [PLCB], 140312768 [PLCB]).
* plcb1l group activates Diacylglycerol and D-myo-Inositol 1,4,5-trisphosphate.
* Diacylglycerol activates prkcab/prkcaa.
* prkcab/prkcaa activates trpc4b/140279829 [TRPC4] by phosphorylation.
* D-myo-Inositol 1,4,5-trisphosphate activates itpr1b/140303537 [ITPR1].
* Arachidonate activates trpc4b/140279829 [TRPC4].
* Calcium cation activates prkcab/prkcaa.
* Calcium cation binds calm1a group.
* Calcium cation acts indirectly on trpc4b/140279829 [TRPC4].

## Genes
* 140267221: calmodulin [K02183]
* calm1a (140270884): calmodulin [K02183]
* 140302471: calmodulin [K02183]
* calm2a (140313377): calmodulin [K02183]
* calm3a (140314280): calmodulin [K02183]
* prkcab (140273681): classical protein kinase C alpha type [K02677; EC 2.7.11.13]
* prkcaa (140305629): classical protein kinase C alpha type [K02677; EC 2.7.11.13]
* 140276949: calcium/calmodulin-dependent protein kinase (CaM kinase) II [K04515; EC 2.7.11.17]
* 140278111: calcium/calmodulin-dependent protein kinase (CaM kinase) II [K04515; EC 2.7.11.17]
* camk2a (140279926): calcium/calmodulin-dependent protein kinase (CaM kinase) II [K04515; EC 2.7.11.17]
* 140282110: calcium/calmodulin-dependent protein kinase (CaM kinase) II [K04515; EC 2.7.11.17]
* camk2d2 (140304608): calcium/calmodulin-dependent protein kinase (CaM kinase) II [K04515; EC 2.7.11.17]
* camk2b1 (140309501): calcium/calmodulin-dependent protein kinase (CaM kinase) II [K04515; EC 2.7.11.17]
* camk2g2 (140312840): calcium/calmodulin-dependent protein kinase (CaM kinase) II [K04515; EC 2.7.11.17]
* 140305789: guanine nucleotide-binding protein G(I)/G(S)/G(O) subunit gamma-13-like [K04547]
* 140303537: inositol 1,4,5-triphosphate receptor type 1 [K04958]
* itpr1b (140303874): inositol 1,4,5-triphosphate receptor type 1 [K04958]
* 140279829: transient receptor potential cation channel subfamily C member 4 [K04967]
* trpc4b (140314090): transient receptor potential cation channel subfamily C member 4 [K04967]
* actb2 (140272982): actin beta/gamma 1 [K05692]
* actb1 (140305766): actin beta/gamma 1 [K05692]
* plcb1l (140267134): phosphatidylinositol phospholipase C, beta [K05858; EC 3.1.4.11]
* 140267135: phosphatidylinositol phospholipase C, beta [K05858; EC 3.1.4.11]
* plcb2 (140270289): phosphatidylinositol phospholipase C, beta [K05858; EC 3.1.4.11]
* plcb3 (140282252): phosphatidylinositol phospholipase C, beta [K05858; EC 3.1.4.11]
* 140312768: phosphatidylinositol phospholipase C, beta [K05858; EC 3.1.4.11]
* myo3a (140284747): myosin III [K08834; EC 2.7.11.1]
* myo3b (140319443): myosin III [K08834; EC 2.7.11.1]
